EMBL GEMs Chryseobacterium koreense CCUG 49689: Threonine and Lysine Metabolism
Organism: Chryseobacterium koreense CCUG 49689
11 reactions and 9 genes.
The model file names no subsystems; reactions are grouped by the subsystem or pathway that their identifiers have in BiGG, VMH, KEGG or MetaCyc, so a group may be only a fragment of its pathway.

reaction | equation | compartment | EC | gene rule | PMID
ASPK: Aspartate kinase | L-Aspartate + ATP ⇌ 4-Phospho-L-aspartate + ADP | cytosol | 2.7.2.4 | WP_048500070.1 | -
ASAD: Aspartate-semialdehyde dehydrogenase | L-Aspartate 4-semialdehyde + NADP+ + Phosphate ⇌ 4-Phospho-L-aspartate + H+ + NADPH | cytosol | 1.2.1.11 | WP_048498691.1 | -
ATHRDHr: L-allo-threonine dehydrogenase | L-Allo-threonine + NADP+ ⇌ L-2-Amino-3-oxobutanoate + H+ + NADPH | cytosol | 1.1.1.381 | WP_048499360.1 | -
HSDy: Homoserine dehydrogenase (NADPH) | L-Homoserine + NADP+ ⇌ L-Aspartate 4-semialdehyde + H+ + NADPH | cytosol | 1.1.1.3 | WP_048500070.1 | -
DHDPS: Dihydrodipicolinate synthase | L-Aspartate 4-semialdehyde + Pyruvate → 2,3-Dihydrodipicolinate + H+ + 2 H2O | cytosol | - | WP_048498979.1 | -
DHDPRy: Dihydrodipicolinate reductase (NADPH) | 2,3-Dihydrodipicolinate + H+ + NADPH → NADP+ + 2,3,4,5-Tetrahydrodipicolinate | cytosol | 1.3.1.26 | WP_048500397.1 | -
THDPS: Tetrahydrodipicolinate succinylase | H2O + Succinyl-CoA + 2,3,4,5-Tetrahydrodipicolinate → CoA + N-Succinyl-2-L-amino-6-oxoheptanedioate | cytosol | 2.3.1.117 | WP_048498231.1 or WP_048500351.1 | -
SDPTA: Succinyldiaminopimelate transaminase | 2-Oxoglutarate + N-Succinyl-LL-2,6-diaminoheptanedioate ⇌ L-Glutamate + N-Succinyl-2-L-amino-6-oxoheptanedioate | cytosol | 2.6.1.17 | - | -
SDPDS: Succinyl-diaminopimelate desuccinylase | H2O + N-Succinyl-LL-2,6-diaminoheptanedioate → LL-2,6-Diaminoheptanedioate + Succinate | cytosol | 3.5.1.18 | - | -
DAPE: Diaminopimelate epimerase | LL-2,6-Diaminoheptanedioate ⇌ Meso-2,6-Diaminoheptanedioate | cytosol | 5.1.1.7 | WP_048498825.1 | -
DAPDC: Diaminopimelate decarboxylase | Meso-2,6-Diaminoheptanedioate + H+ → CO2 + L-Lysine | cytosol | 4.1.1.20 | WP_048498801.1 | -